N(7)-methylguanine-tRNA biosynthesis in Ancylostoma duodenale

Class: tRNA modification. Proteins placed by automatic annotation (unreviewed entries).

Other members. Genes: ANCDUO_05445 (A0A0C2D3Z7)
